# Solute transport > carrier-mediated transport > APC superfamily > borate transporter (BOR)

Organism: Selaginella moellendorffii
Source: MapMan bin assignment (PLAZA 5.0)

Genes assigned to this bin (3):
- SMO119G0088
- SMO163G0012
- SMO361G0703

Identifier: 24.2.3.6
Parent bin: Solute transport > carrier-mediated transport > APC superfamily
